EMBL GEMs Thermomonospora chromogena DSM 43794: TCA cycle
Organism: Thermomonospora chromogena DSM 43794
4 reactions and 6 genes.
The model file names no subsystems; reactions are grouped by the subsystem or pathway that their identifiers have in BiGG, VMH, KEGG or MetaCyc, so a group may be only a fragment of its pathway.

- 2-Oxoglutarate + CoA + H+ + Oxidized ferredoxin => CO2 + Succinyl-CoA + Reduced ferredoxin in the cytosol. 2-oxoglutarate synthase (rev) (EC 1.2.7.3), no gene assigned.
- ATP + Bicarbonate + Pyruvate => ADP + H+ + Oxaloacetate + Phosphate in the cytosol. Pyruvate carboxylase (EC 6.4.1.1), encoded by WP_093257535.1 or WP_093264663.1 or (WP_093257535.1 and WP_093262536.1).
- NAD+ + Dihydrolipoamide => H+ + NADH + Lipoamide in the cytosol. Pyruvate dehydrogenase (dihydrolipoamide dehydrogenase) reversible (EC 1.8.1.4), encoded by WP_093263361.1 or (WP_093257989.1 and WP_093259130.1).
- 2-Oxoglutarate + H+ + Lipoamide <=> CO2 + S Succinyldihydrolipoamide in the cytosol. Oxoglutarate dehydrogenase (lipoamide) (EC 1.2.4.2), no gene assigned.

Genes: WP_093257535.1, WP_093264663.1, WP_093262536.1, WP_093263361.1, WP_093257989.1, WP_093259130.1